Organism: Populus trichocarpa
Source: MapMan bin assignment (PLAZA 5.0)

Subunit alpha (2):
LOC7472004, LOC7476880

Subunit beta (2):
- LOC18095932 (tryptophan synthase beta chain 1)
- LOC7470939 (tryptophan synthase beta chain 1)

MapMan bin: Amino acid metabolism > biosynthesis > shikimate family > tryptophan > tryptophan synthase heterodimer
Identifier: 4.1.5.3.5
Parent bin: Amino acid metabolism > biosynthesis > shikimate family > tryptophan
Child terms with annotated genes: Amino acid metabolism > biosynthesis > shikimate family > tryptophan > tryptophan synthase heterodimer > subunit alpha (2); Amino acid metabolism > biosynthesis > shikimate family > tryptophan > tryptophan synthase heterodimer > subunit beta (2)
